Organism: Neurospora tetrasperma FGSC 2508. Proteins placed by automatic annotation (unreviewed entries).

Sub-pathway: glutathione from L-cysteine and L-glutamate
Step 1 of 2: glutamate--cysteine ligase (EC 6.3.2.2). Genes: NEUTE1DRAFT_120034 (F8MF71)
  L-cysteine + L-glutamate + ATP = gamma-L-glutamyl-L-cysteine + ADP + phosphate + H(+) [RHEA:13285]
Step 2 of 2: glutathione synthase (EC 6.3.2.3). Genes: NEUTE1DRAFT_81283 (F8MLH3)
  gamma-L-glutamyl-L-cysteine + glycine + ATP = glutathione + ADP + phosphate + H(+) [RHEA:13557]

Not placed at a step:
Other members. Genes: NEUTE1DRAFT_77349 (F8MD34)

Pathway: glutathione biosynthesis (sulfur metabolism) in Neurospora tetrasperma FGSC 2508.
